MapMan bin: Cell cycle organisation > mitosis and meiosis > meiotic recombination > meiotic crossover > class I interference-sensitive crossover pathway > SHOC1-PTD heterodimer > endonuclease component SHOC1/ZIP2
Species: Lupinus albus
Database: MapMan bin assignment (PLAZA 5.0)
Identifier: 13.3.5.5.1.4.2
Parent bin: Cell cycle organisation > mitosis and meiosis > meiotic recombination > meiotic crossover > class I interference-sensitive crossover pathway > SHOC1-PTD heterodimer

Genes assigned to this bin (1):
- Lalb_Chr19g0130861
